Fatty acid biosynthesis - Leptotrichia mesophila
KEGG pathway lmes00061
Organism: Leptotrichia mesophila (Prokaryotes > Bacteria > Fusobacteriota > Leptotrichia)
Genes are placed on KEGG's reference pathway by orthology. The organism may not use every step.
Only part of this genome's gene assignments is listed here.
Class: Metabolism > Lipid metabolism

[Fatty acid biosynthesis, elongation (module M00083, complete in this genome)]
Step 1: Acetyl-[acyl-carrier protein] + Malonyl-[acyl-carrier protein] => Acetoacetyl-[acp]. Acetyl-[acyl-carrier protein] + Malonyl-[acyl-carrier protein] <=> Acetoacetyl-[acp] + CO2 + Acyl-carrier protein (R04355, EC 2.3.1.179). Catalysed by 3-oxoacyl-[acyl-carrier-protein] synthase II: fabF (AB8B23_08505).
Step 2: Acetoacetyl-[acp] <=> (3R)-3-Hydroxybutanoyl-[acyl-carrier protein]. (3R)-3-Hydroxybutanoyl-[acyl-carrier protein] + NADP+ <=> Acetoacetyl-[acp] + NADPH + H+ (R04533, EC 1.1.1.100). Catalysed by 3-oxoacyl-[acyl-carrier protein] reductase: fabG (AB8B23_10000).
Step 3: (3R)-3-Hydroxybutanoyl-[acyl-carrier protein] <=> But-2-enoyl-[acyl-carrier protein]. (3R)-3-Hydroxybutanoyl-[acyl-carrier protein] <=> But-2-enoyl-[acyl-carrier protein] + H2O (R04428, EC 4.2.1.59). Catalysed by 3-hydroxyacyl-[acyl-carrier-protein] dehydratase: fabZ (AB8B23_06375).
Step 4: But-2-enoyl-[acyl-carrier protein] <=> Butyryl-[acp]. Butyryl-[acp] + NAD+ <=> But-2-enoyl-[acyl-carrier protein] + NADH + H+ (R04429, EC 1.3.1.9). Catalysed by enoyl-[acyl-carrier protein] reductase / trans-2-enoyl-CoA reductase (NAD+): fabV (AB8B23_08200).
Step 5: Butyryl-[acp] + Malonyl-[acyl-carrier protein] => 3-Oxohexanoyl-[acp]. Butyryl-[acp] + Malonyl-[acyl-carrier protein] <=> 3-Oxohexanoyl-[acp] + CO2 + Acyl-carrier protein (R04952, EC 2.3.1.179). Catalysed by 3-oxoacyl-[acyl-carrier-protein] synthase II: fabF.
Step 6: 3-Oxohexanoyl-[acp] <=> (3R)-3-Hydroxyhexanoyl-[acyl-carrier protein]. (3R)-3-Hydroxyhexanoyl-[acyl-carrier protein] + NADP+ <=> 3-Oxohexanoyl-[acp] + NADPH + H+ (R04953, EC 1.1.1.100). Catalysed by 3-oxoacyl-[acyl-carrier protein] reductase: fabG.
Step 7: (3R)-3-Hydroxyhexanoyl-[acyl-carrier protein] <=> trans-Hex-2-enoyl-[acp]. (3R)-3-Hydroxyhexanoyl-[acyl-carrier protein] <=> trans-Hex-2-enoyl-[acp] + H2O (R04954, EC 4.2.1.59). Catalysed by 3-hydroxyacyl-[acyl-carrier-protein] dehydratase: fabZ.
Step 8: trans-Hex-2-enoyl-[acp] <=> Hexanoyl-[acp]. Hexanoyl-[acp] + NAD+ <=> trans-Hex-2-enoyl-[acp] + NADH + H+ (R04955, EC 1.3.1.9). Catalysed by enoyl-[acyl-carrier protein] reductase / trans-2-enoyl-CoA reductase (NAD+): fabV.
Step 9: Hexanoyl-[acp] + Malonyl-[acyl-carrier protein] => 3-Oxooctanoyl-[acp]. Hexanoyl-[acp] + Malonyl-[acyl-carrier protein] <=> 3-Oxooctanoyl-[acp] + CO2 + Acyl-carrier protein (R04957, EC 2.3.1.179). Catalysed by 3-oxoacyl-[acyl-carrier-protein] synthase II: fabF.
Step 10: 3-Oxooctanoyl-[acp] <=> (3R)-3-Hydroxyoctanoyl-[acyl-carrier protein]. (3R)-3-Hydroxyoctanoyl-[acyl-carrier protein] + NADP+ <=> 3-Oxooctanoyl-[acp] + NADPH + H+ (R04536, EC 1.1.1.100). Catalysed by 3-oxoacyl-[acyl-carrier protein] reductase: fabG.
Step 11: (3R)-3-Hydroxyoctanoyl-[acyl-carrier protein] <=> trans-Oct-2-enoyl-[acp]. (3R)-3-Hydroxyoctanoyl-[acyl-carrier protein] <=> trans-Oct-2-enoyl-[acp] + H2O (R04537, EC 4.2.1.59). Catalysed by 3-hydroxyacyl-[acyl-carrier-protein] dehydratase: fabZ.
Step 12: trans-Oct-2-enoyl-[acp] <=> Octanoyl-[acp]. Octanoyl-[acp] + NAD+ <=> trans-Oct-2-enoyl-[acp] + NADH + H+ (R04958, EC 1.3.1.9). Catalysed by enoyl-[acyl-carrier protein] reductase / trans-2-enoyl-CoA reductase (NAD+): fabV.
Step 13: Octanoyl-[acp] + Malonyl-[acyl-carrier protein] => 3-Oxodecanoyl-[acp]. Octanoyl-[acp] + Malonyl-[acyl-carrier protein] <=> 3-Oxodecanoyl-[acp] + CO2 + Acyl-carrier protein (R04960, EC 2.3.1.179). Catalysed by 3-oxoacyl-[acyl-carrier-protein] synthase II: fabF.
Step 14: 3-Oxodecanoyl-[acp] <=> (3R)-3-Hydroxydecanoyl-[acyl-carrier protein]. (3R)-3-Hydroxydecanoyl-[acyl-carrier protein] + NADP+ <=> 3-Oxodecanoyl-[acp] + NADPH (R04534, EC 1.1.1.100). Catalysed by 3-oxoacyl-[acyl-carrier protein] reductase: fabG.
Step 15: (3R)-3-Hydroxydecanoyl-[acyl-carrier protein] <=> trans-Dec-2-enoyl-[acp]. (3R)-3-Hydroxydecanoyl-[acyl-carrier protein] <=> trans-Dec-2-enoyl-[acp] + H2O (R04535, EC 4.2.1.59). Catalysed by 3-hydroxyacyl-[acyl-carrier-protein] dehydratase: fabZ.
Step 16: trans-Dec-2-enoyl-[acp] <=> Decanoyl-[acp]. Decanoyl-[acp] + NAD+ <=> trans-Dec-2-enoyl-[acp] + NADH + H+ (R04961, EC 1.3.1.9). Catalysed by enoyl-[acyl-carrier protein] reductase / trans-2-enoyl-CoA reductase (NAD+): fabV.
Step 17: Decanoyl-[acp] + Malonyl-[acyl-carrier protein] => 3-Oxododecanoyl-[acp]. Decanoyl-[acp] + Malonyl-[acyl-carrier protein] <=> 3-Oxododecanoyl-[acp] + CO2 + Acyl-carrier protein (R04963, EC 2.3.1.179). Catalysed by 3-oxoacyl-[acyl-carrier-protein] synthase II: fabF.
Step 18: 3-Oxododecanoyl-[acp] <=> (3R)-3-Hydroxydodecanoyl-[acyl-carrier protein]. (3R)-3-Hydroxydodecanoyl-[acyl-carrier protein] + NADP+ <=> 3-Oxododecanoyl-[acp] + NADPH + H+ (R04964, EC 1.1.1.100). Catalysed by 3-oxoacyl-[acyl-carrier protein] reductase: fabG.
Step 19: (3R)-3-Hydroxydodecanoyl-[acyl-carrier protein] <=> trans-Dodec-2-enoyl-[acp]. (3R)-3-Hydroxydodecanoyl-[acyl-carrier protein] <=> trans-Dodec-2-enoyl-[acp] + H2O (R04965, EC 4.2.1.59). Catalysed by 3-hydroxyacyl-[acyl-carrier-protein] dehydratase: fabZ.
Step 20: trans-Dodec-2-enoyl-[acp] <=> Dodecanoyl-[acyl-carrier protein]. Dodecanoyl-[acyl-carrier protein] + NAD+ <=> trans-Dodec-2-enoyl-[acp] + NADH + H+ (R04724, EC 1.3.1.9). Catalysed by enoyl-[acyl-carrier protein] reductase / trans-2-enoyl-CoA reductase (NAD+): fabV.
Step 21: Dodecanoyl-[acyl-carrier protein] + Malonyl-[acyl-carrier protein] => 3-Oxotetradecanoyl-[acp]. Dodecanoyl-[acyl-carrier protein] + Malonyl-[acyl-carrier protein] <=> 3-Oxotetradecanoyl-[acp] + CO2 + Acyl-carrier protein (R04726, EC 2.3.1.179). Catalysed by 3-oxoacyl-[acyl-carrier-protein] synthase II: fabF.
Step 22: 3-Oxotetradecanoyl-[acp] <=> (3R)-3-Hydroxytetradecanoyl-[acyl-carrier protein]. (3R)-3-Hydroxytetradecanoyl-[acyl-carrier protein] + NADP+ <=> 3-Oxotetradecanoyl-[acp] + NADPH + H+ (R04566, EC 1.1.1.100). Catalysed by 3-oxoacyl-[acyl-carrier protein] reductase: fabG.
Step 23: (3R)-3-Hydroxytetradecanoyl-[acyl-carrier protein] <=> trans-Tetradec-2-enoyl-[acp]. (3R)-3-Hydroxytetradecanoyl-[acyl-carrier protein] <=> trans-Tetradec-2-enoyl-[acp] + H2O (R04568, EC 4.2.1.59). Catalysed by 3-hydroxyacyl-[acyl-carrier-protein] dehydratase: fabZ.
Step 24: trans-Tetradec-2-enoyl-[acp] <=> Tetradecanoyl-[acp]. Tetradecanoyl-[acp] + NAD+ <=> trans-Tetradec-2-enoyl-[acp] + NADH + H+ (R04966, EC 1.3.1.9). Catalysed by enoyl-[acyl-carrier protein] reductase / trans-2-enoyl-CoA reductase (NAD+): fabV.
Step 25: Tetradecanoyl-[acp] + Malonyl-[acyl-carrier protein] => 3-Oxohexadecanoyl-[acp]. Tetradecanoyl-[acp] + Malonyl-[acyl-carrier protein] <=> 3-Oxohexadecanoyl-[acp] + CO2 + Acyl-carrier protein (R04968, EC 2.3.1.179). Catalysed by 3-oxoacyl-[acyl-carrier-protein] synthase II: fabF.
Step 26: 3-Oxohexadecanoyl-[acp] <=> (3R)-3-Hydroxypalmitoyl-[acyl-carrier protein]. (3R)-3-Hydroxypalmitoyl-[acyl-carrier protein] + NADP+ <=> 3-Oxohexadecanoyl-[acp] + NADPH + H+ (R04543, EC 1.1.1.100). Catalysed by 3-oxoacyl-[acyl-carrier protein] reductase: fabG.
Step 27: (3R)-3-Hydroxypalmitoyl-[acyl-carrier protein] <=> trans-Hexadec-2-enoyl-[acp]. (3R)-3-Hydroxypalmitoyl-[acyl-carrier protein] <=> trans-Hexadec-2-enoyl-[acp] + H2O (R04544, EC 4.2.1.59). Catalysed by 3-hydroxyacyl-[acyl-carrier-protein] dehydratase: fabZ.
Step 28: trans-Hexadec-2-enoyl-[acp] <=> Hexadecanoyl-[acp]. Hexadecanoyl-[acp] + NAD+ <=> trans-Hexadec-2-enoyl-[acp] + NADH + H+ (R04969, EC 1.3.1.9). Catalysed by enoyl-[acyl-carrier protein] reductase / trans-2-enoyl-CoA reductase (NAD+): fabV.

[Fatty acid biosynthesis, initiation (module M00082, partly present)]
Step 1: Acetyl-CoA <=> Malonyl-CoA. ATP + Acetyl-CoA + HCO3- <=> ADP + Orthophosphate + Malonyl-CoA (R00742, EC 6.4.1.2). Catalysed by acetyl-CoA carboxylase, biotin carboxylase subunit: accC (AB8B23_02385); acetyl-CoA carboxylase carboxyl transferase subunit alpha: AB8B23_09675; acetyl-CoA carboxylase carboxyl transferase subunit beta: accD (AB8B23_09680); acetyl-CoA carboxylase biotin carboxyl carrier protein: accB (AB8B23_11395).
Step 2: Malonyl-CoA => Malonyl-[acyl-carrier protein]. Malonyl-CoA + Acyl-carrier protein <=> CoA + Malonyl-[acyl-carrier protein] (R01626, EC 2.3.1.39). Catalysed by [acyl-carrier-protein] S-malonyltransferase: fabD (AB8B23_09355).
Step 3: From the substrate of step 1: Acetyl-CoA => Acetyl-[acyl-carrier protein]. Reaction R01624.
Step 4: Acetyl-[acyl-carrier protein] + Malonyl-[acyl-carrier protein] => Acetoacetyl-[acp]. Reaction R04355 (fabF), as in step 1 of module M00083.

[Further reactions]
* Acyl-[acyl-carrier protein] + Malonyl-[acyl-carrier protein] => 3-Oxoacyl-[acyl-carrier protein]. Acyl-[acyl-carrier protein] + Malonyl-[acyl-carrier protein] <=> 3-Oxoacyl-[acyl-carrier protein] + CO2 + Acyl-carrier protein (R02768, EC 2.3.1.179). Catalysed by 3-oxoacyl-[acyl-carrier-protein] synthase II: fabF.
* 3-Oxoacyl-[acyl-carrier protein] <=> (3R)-3-Hydroxyacyl-[acyl-carrier protein]. (3R)-3-Hydroxyacyl-[acyl-carrier protein] + NADP+ <=> 3-Oxoacyl-[acyl-carrier protein] + NADPH + H+ (R02767, EC 1.1.1.100). Catalysed by 3-oxoacyl-[acyl-carrier protein] reductase: fabG.
* (3R)-3-Hydroxyacyl-[acyl-carrier protein] <=> trans-2,3-Dehydroacyl-[acyl-carrier protein]. (3R)-3-Hydroxyacyl-[acyl-carrier protein] <=> trans-2,3-Dehydroacyl-[acyl-carrier protein] + H2O (R10208, EC 4.2.1.59). Catalysed by 3-hydroxyacyl-[acyl-carrier-protein] dehydratase: fabZ.
* trans-2,3-Dehydroacyl-[acyl-carrier protein] <=> Acyl-[acyl-carrier protein]. Acyl-[acyl-carrier protein] + NAD+ <=> trans-2,3-Dehydroacyl-[acyl-carrier protein] + NADH + H+ (R01403, EC 1.3.1.9). Catalysed by enoyl-[acyl-carrier protein] reductase / trans-2-enoyl-CoA reductase (NAD+): fabV.
* Hexadecanoyl-[acp] + Malonyl-[acyl-carrier protein] => 3-Oxostearoyl-[acp]. Hexadecanoyl-[acp] + Malonyl-[acyl-carrier protein] <=> 3-Oxostearoyl-[acp] + Acyl-carrier protein + CO2 (R07762, EC 2.3.1.179). Catalysed by 3-oxoacyl-[acyl-carrier-protein] synthase II: fabF.
* 3-Oxostearoyl-[acp] <=> (3R)-3-Hydroxyoctadecanoyl-[acyl-carrier protein]. 3-Oxostearoyl-[acp] + NADPH + H+ <=> (3R)-3-Hydroxyoctadecanoyl-[acyl-carrier protein] + NADP+ (R07763, EC 1.1.1.100). Catalysed by 3-oxoacyl-[acyl-carrier protein] reductase: fabG.
* (3R)-3-Hydroxyoctadecanoyl-[acyl-carrier protein] <=> (2E)-Octadecenoyl-[acp]. (3R)-3-Hydroxyoctadecanoyl-[acyl-carrier protein] <=> (2E)-Octadecenoyl-[acp] + H2O (R07764, EC 2.3.1.-, 4.2.1.-). Catalysed by 3-hydroxyacyl-[acyl-carrier-protein] dehydratase: fabZ.

[Modules complete in this genome]
* Fatty acid biosynthesis, elongation (M00083)
